A KEGG organism pathway
Organism: Paraburkholderia hospita (Prokaryotes > Bacteria > Betaproteobacteria > Paraburkholderia)
Projected from a reference pathway through KEGG orthologs, so not all of it need apply to this organism.

Reaction sequence 1:
(1) Hydroxyproline <=> cis-4-Hydroxy-D-proline (R03296, EC 5.1.1.8). Catalysed by 4-hydroxyproline epimerase: C2L64_22165.
(2) cis-4-Hydroxy-D-proline => 1-Pyrroline-4-hydroxy-2-carboxylate. cis-4-Hydroxy-D-proline + Acceptor <=> 1-Pyrroline-4-hydroxy-2-carboxylate + Reduced acceptor (R11428, EC 1.5.99.-). Catalysed by D-hydroxyproline dehydrogenase subunit beta: C2L64_22170; D-hydroxyproline dehydrogenase subunit alpha: C2L64_22180; D-hydroxyproline dehydrogenase subunit gamma: C2L64_22175, C2L64_36885.
(3) 1-Pyrroline-4-hydroxy-2-carboxylate => 2,5-Dioxopentanoate. 1-Pyrroline-4-hydroxy-2-carboxylate + H2O <=> 2,5-Dioxopentanoate + Ammonia (R02280, EC 3.5.4.22). Catalysed by 1-pyrroline-4-hydroxy-2-carboxylate deaminase: C2L64_22160.
(4) 2,5-Dioxopentanoate => 2-Oxoglutarate. 2,5-Dioxopentanoate + NADP+ + H2O <=> 2-Oxoglutarate + NADPH + H+ (R00264, EC 1.2.1.26). Catalysed by 2,5-dioxopentanoate dehydrogenase: C2L64_19700, C2L64_43305, C2L64_45540, C2L64_29065, C2L64_35905, C2L64_33560, C2L64_37965, C2L64_36140.

Reaction sequence 2 (genes listed for only part of it):
(1) D-Arginine => 5-Guanidino-2-oxopentanoate. Reaction R11018. No gene is listed for this step.
(2) 5-Guanidino-2-oxopentanoate => L-Arginine. 5-Guanidino-2-oxopentanoate + NADH + H+ + Ammonia <=> L-Arginine + NAD+ + H2O (R11031, EC 1.4.1.25). Catalysed by L-arginine dehydrogenase: C2L64_22690. Alternatively: 5-Guanidino-2-oxopentanoate + NADPH + H+ + Ammonia <=> L-Arginine + NADP+ + H2O (R11032, EC 1.4.1.25). Catalysed by L-arginine dehydrogenase: C2L64_22690.

Further reactions:
L-Arginine <=> D-Arginine (R00567, EC 5.1.1.10). Catalysed by amino-acid racemase: C2L64_05805.
L-Alanine <=> D-Alanine (R00401, EC 5.1.1.1). Catalysed by alanine racemase: alr (C2L64_06480).
D-Alanine => D-Alanyl-D-alanine. ATP + 2 D-Alanine <=> ADP + Orthophosphate + D-Alanyl-D-alanine (R01150, EC 6.3.2.4). Catalysed by D-alanine-D-alanine ligase: C2L64_15900.
L-Aspartate <=> D-Aspartate (R00491, EC 5.1.1.13). Catalysed by aspartate racemase: C2L64_19605, C2L64_34285, C2L64_25060.
L-Glutamine <=> D-Glutamine (R00579, EC 5.1.1.10). Catalysed by amino-acid racemase: C2L64_05805.
D-Glutamate => UDP-N-acetylmuramoyl-L-alanyl-D-glutamate. ATP + UDP-N-acetylmuramoyl-L-alanine + D-Glutamate <=> ADP + Orthophosphate + UDP-N-acetylmuramoyl-L-alanyl-D-glutamate (R02783, EC 6.3.2.9). Catalysed by UDP-N-acetylmuramoylalanine--D-glutamate ligase: C2L64_15920.
L-Glutamate <=> D-Glutamate (R00260, EC 5.1.1.3). Catalysed by glutamate racemase: C2L64_11090.
L-Serine <=> D-Serine (R00589, EC 5.1.1.10). Catalysed by amino-acid racemase: C2L64_05805.
D-Serine <=> Pyruvate. D-Serine <=> Pyruvate + Ammonia (R00221, EC 4.3.1.18). Catalysed by D-serine dehydratase: C2L64_02040.
L-Ornithine <=> D-Ornithine (R00672, EC 5.1.1.10). Catalysed by amino-acid racemase: C2L64_05805.
D-Phenylalanine => Phenylpyruvate. D-Phenylalanine + H2O + Quinone <=> Phenylpyruvate + Ammonia + Hydroquinone (R01374, EC 1.4.5.1). Catalysed by D-amino-acid dehydrogenase: C2L64_29960, C2L64_28220, C2L64_16580, C2L64_46585, C2L64_33680, C2L64_04240.
L-Cysteine <=> D-Cysteine (R00903, EC 5.1.1.10). Catalysed by amino-acid racemase: C2L64_05805.
L-Proline <=> D-Proline (R01255, EC 5.1.1.4). Catalysed by proline racemase: C2L64_10395, C2L64_27320.
LL-2,6-Diaminoheptanedioate <=> meso-2,6-Diaminoheptanedioate (R02735, EC 5.1.1.7). Catalysed by diaminopimelate epimerase: C2L64_00365.
meso-2,6-Diaminoheptanedioate => L-Lysine. meso-2,6-Diaminoheptanedioate <=> L-Lysine + CO2 (R00451, EC 4.1.1.20). Catalysed by diaminopimelate decarboxylase: lysA (C2L64_16670).
L-Lysine <=> D-Lysine (R00460, EC 5.1.1.10). Catalysed by amino-acid racemase: C2L64_05805.

The pathway described above: D-Amino acid metabolism - Paraburkholderia hospita
KEGG pathway phs00470
Class: Metabolism > Metabolism of other amino acids

Modules complete in this genome:
Hydroxyproline degradation, trans-4-hydroxy-L-proline => 2-oxoglutarate (M00948)
